Organism: Rattus norvegicus (translated from human by orthology)
Evidence: text mining, prediction, high-throughput screens or automatic expansion of pathway diagrams; not curated as such by hand

Text-mined or predicted regulation:
A0A8I5ZY95 induces transcription of [this gene product] [GEREDB; PMID 20383148]
Egr2 (E3 SUMO-protein ligase EGR2) induces transcription of [this gene product] [ExTRI; PMID 23355739]
Zbtb16 induces transcription of [this gene product] [ExTRI; PMID 23355739]
Transcription factors without a cited paper, each regulates transcription of [this gene product]: A0A8I5ZMQ8, Esr1 [PAZAR, DoRothEA confidence D]; Ep300 [ENCODE-distal]

Target: Slamf6
Identifier: D4A6B3